IgSF CAM signaling - Acanthamoeba castellanii
KEGG pathway acan04517
Organism: Acanthamoeba castellanii (Eukaryotes > Protists > Amoebozoa > Acanthamoeba)
Projected from a reference pathway through KEGG orthologs, so not all of it need apply to this organism.

Interactions and regulation (reference wiring, genes placed by orthology)
  Key: -> activation, -| inhibition, => induced expression, =| repressed expression, --- binding, -+- dissociation, ..> indirect effect, -/- lost interaction, ... state change.
  ACA1_234760 [WASL] -> ACA1_036280 [ACTB_G1] group (ACA1_036280 [ACTB_G1], ACA1_038460 [ACTB_G1], ACA1_066760 [ACTB_G1], ACA1_067860 [ACTB_G1], ACA1_219820 [ACTB_G1], ACA1_328900 [ACTB_G1], ACA1_336370 [ACTB_G1], ACA1_361250 [ACTB_G1])
  ACA1_399180 [BAIAP2] -> ACA1_036280 [ACTB_G1] group (indirect effect)
  ACA1_234760 [WASL] -> ACA1_368170 [ARPC5] group (ACA1_368170 [ARPC5], ACA1_149260 [ARPC3], ACA1_373890 [ARPC1A_B], ACA1_396540 [ACTR3], ACA1_074650 [ACTR2], ACA1_174340 [ACTR2], ACA1_066000 [ARPC2], ACA1_072100 [ARPC2]) (indirect effect)
  ACA1_368170 [ARPC5] group -> ACA1_036280 [ACTB_G1] group
  ACA1_057550 [RAC1] group (ACA1_057550 [RAC1], ACA1_066830 [RAC1], ACA1_091390 [RAC1], ACA1_100010 [RAC1], ACA1_119270 [RAC1], ACA1_165210 [RAC1], ACA1_171980 [RAC1], ACA1_180770 [RAC1], ACA1_204010 [RAC1], ACA1_282330 [RAC1], ACA1_369300 [RAC1], ACA1_370290 [RAC1], ACA1_382130 [RAC1], ACA1_383370 [RAC1], ACA1_384370 [RAC1]) -> ACA1_012040 [PXN]/ACA1_298780 [PXN] (indirect effect)
  ACA1_111560 [SSX2IP] -> ACA1_036280 [ACTB_G1] group
  ACA1_065770 [PIK3CA_B_D] group (ACA1_065770 [PIK3CA_B_D], ACA1_078600 [PIK3CA_B_D], ACA1_155440 [PIK3CA_B_D], ACA1_181940 [PIK3CA_B_D], ACA1_199620 [PIK3CA_B_D], ACA1_208110 [PIK3CA_B_D], ACA1_360410 [PIK3CA_B_D]) -> ACA1_093520 [AKT]/ACA1_125810 [AKT] (indirect effect)
  ACA1_065770 [PIK3CA_B_D] group -> ACA1_060650 [PDPK1]/ACA1_250810 [PDPK1] (indirect effect)
  ACA1_060650 [PDPK1]/ACA1_250810 [PDPK1] -> ACA1_093520 [AKT]/ACA1_125810 [AKT] (indirect effect)

Genes
  ACA1_295300: calponin domain containing protein [K06115]
  ACA1_036280: actin-1, putative [K05692]
  ACA1_038460: Actin1 [K05692]
  ACA1_066760: Actin1 [K05692]
  ACA1_067860: actin-1, putative [K05692]
  ACA1_219820: actin-1, putative [K05692]
  ACA1_328900: actin-1, putative [K05692]
  ACA1_336370: actin-1, putative [K05692]
  ACA1_361250: actin-1, putative [K05692]
  ACA1_092650: GTPase domain containing protein [K07374]
  ACA1_184340: tubulin alpha1a chain, putative [K07374]
  ACA1_204480: Tubulin/FtsZ family, GTPase domain containing protein [K07374]
  ACA1_080680: tubulin beta1 chain, putative [K07375]
  ACA1_093450: Tubulin/FtsZ family, GTPase domain containing protein [K07375]
  ACA1_114420: hypothetical protein [K07375]
  ACA1_136790: Tubulin/FtsZ family, GTPase domain containing protein [K07375]
  ACA1_155820: Tubulin/FtsZ family, GTPase domain containing protein [K07375]
  ACA1_202120: Tubulin/FtsZ family, GTPase domain containing protein [K07375]
  ACA1_325540: Tubulin/FtsZ family, GTPase domain containing protein [K07375]
  ACA1_338800: tubulin/FtsZ family, GTPase domain containing protein [K07375]
  ACA1_342400: Tubulin/FtsZ family, GTPase domain containing protein [K07375]
  ACA1_376740: tubulin beta chain, putative [K07375]
  ACA1_393920: Tubulin/FtsZ family, GTPase domain containing protein [K07375]
  ACA1_038380: dynein light chain 1, cytoplasmic, putative [K10418]
  ACA1_057550: Ras subfamily protein [K04392]
  ACA1_066830: Rasrelated protein Rac1, putative [K04392]
  ACA1_091390: Ras family GTPase [K04392]
  ACA1_100010: cell division control protein 42, putative [K04392]
  ACA1_119270: Raclike protein [K04392]
  ACA1_165210: Ras subfamily protein [K04392]
  ACA1_171980: Ras subfamily protein [K04392]
  ACA1_180770: Rasrelated C3 botulinum toxin substrate 1 precursor, putative [K04392]
  ACA1_204010: RAC GTPase [K04392]
  ACA1_282330: Rac1 protein [K04392]
  ACA1_369300: Rasrelated C3 botulinum toxin substrate 2, putative [K04392]
  ACA1_370290: small GTPase RAC, putative [K04392]
  ACA1_382130: raslike protein [K04392]
  ACA1_383370: GTPase cRac1B, putative [K04392]
  ACA1_384370: cell division control protein 42, putative [K04392]
  ACA1_065920: protein kinase domain containing protein [K06619; EC 2.7.10.2]
  ACA1_307790: protein kinase domain containing protein [K06619; EC 2.7.10.2]
  ACA1_093520: serine/threonine kinase [K04456; EC 2.7.11.1]
  ACA1_125810: protein kinase [K04456; EC 2.7.11.1]
  ACA1_234760: WH1 domain containing protein [K23612]
  ACA1_399180: IRSp53/MIM domain containing protein [K05627]
  ACA1_012040: LIM domain containing protein [K05760]
  ACA1_298780: LIM domain containing protein [K05760]
  ACA1_074650: actinrelated protein 2, putative [K17260]
  ACA1_174340: actinrelated protein 2 isoform 4, putative [K17260]
  ACA1_396540: Actinrelated protein 3, putative [K18584]
  ACA1_373890: actin related protein 2/3 complex, 41 kDa subunit [K05757]
  ACA1_066000: ARP2/3 complex 34 kDa subunit, putative [K05758]
  ACA1_072100: ARP2/3 complex 34 kDa subunit [K05758]
  ACA1_149260: actinrelated protein ARPC3, putative [K05756]
  ACA1_368170: actin related protein 2/3 complex, subunit 5like, putative [K05754]
  ACA1_100450: GTPase activation domain containing protein [K04352]
  ACA1_289220: GTPaseactivator protein for Ras-like GTPase [K04352]
  ACA1_065770: phosphatidylinositol 3kinase [K00922; EC 2.7.1.153]
  ACA1_078600: phosphoinositide 3kinase family, accessory domain (pik domain) domain containing protein [K00922; EC 2.7.1.153]
  ACA1_155440: phosphoinositide 3kinase family, accessory domain (pik domain) domain containing protein [K00922; EC 2.7.1.153]
  ACA1_181940: phosphoinositide 3kinase family, accessory domain (pik domain) domain containing protein [K00922; EC 2.7.1.153]
  ACA1_199620: phosphoinositide 3-kinase family, accessory domain (pik domain) domain containing protein [K00922; EC 2.7.1.153]
  ACA1_208110: phosphoinositide 3kinase family, accessory domain (pik domain) domain containing protein [K00922; EC 2.7.1.153]
  ACA1_360410: phosphoinositide 3kinase family, accessory domain (pik domain) domain containing protein [K00922; EC 2.7.1.153]
  ACA1_060650: serine/threonineprotein kinase [K06276; EC 2.7.11.1]
  ACA1_250810: 3phosphoinositide-dependent protein kinase 1, putative [K06276; EC 2.7.11.1]
  ACA1_095980: small Gprotein [K04353]
  ACA1_384830: Raslike protein 1, putative [K04353]
  ACA1_396120: Rasrelated protein Rap-1b precursor, putative [K04353]
  ACA1_215900: RAP1A, member of RAS oncogene family [K07836]
  ACA1_278840: Rasrelated protein Rap-1, putative [K07836]
  ACA1_111560: hypothetical protein [K06085]
